Organism: Flagellimonas zhangzhouensis. Proteins placed by automatic annotation (unreviewed entries).

Member: phosphatidylglycerol--prolipoprotein diacylglyceryl transferase (EC 2.5.1.145). Genes: lgt (SAMN04487892_0228, A0A1H2QHI7)
  L-cysteinyl-[prolipoprotein] + a 1,2-diacyl-sn-glycero-3-phospho-(1'-sn-glycerol) = an S-1,2-diacyl-sn-glyceryl-L-cysteinyl-[prolipoprotein] + sn-glycerol 1-phosphate + H(+) [RHEA:56712]

Pathway: lipoprotein biosynthesis (diacylglyceryl transfer) (protein modification) in Flagellimonas zhangzhouensis.
